Polyketide sugar unit biosynthesis - Streptomyces drozdowiczii
KEGG pathway sdrz00523
Organism: Streptomyces drozdowiczii (Prokaryotes > Bacteria > Actinomycetota > Streptomyces)
Genes are placed on KEGG's reference pathway by orthology. The organism may not use every step.
Class: Metabolism > Metabolism of terpenoids and polyketides

[dTDP-L-Rha biosynthesis, Glc-1P => dTDP-L-Rha (module M00793, complete in this genome)]
1. D-Glucose 1-phosphate => dTDP-glucose. dTTP + D-Glucose 1-phosphate <=> Diphosphate + dTDP-glucose (R02328, EC 2.7.7.24). Catalysed by glucose-1-phosphate thymidylyltransferase: NEH16_21495, NEH16_32070.
2. dTDP-glucose => dTDP-4-oxo-6-deoxy-D-glucose. dTDP-glucose <=> dTDP-4-oxo-6-deoxy-D-glucose + H2O (R06513, EC 4.2.1.46). Catalysed by dTDP-glucose 4,6-dehydratase: NEH16_01960, NEH16_06905, rfbB (NEH16_21500).
3. dTDP-4-oxo-6-deoxy-D-glucose <=> dTDP-4-dehydro-beta-L-rhamnose (R06514, EC 5.1.3.13). Catalysed by dTDP-4-dehydrorhamnose 3,5-epimerase: NEH16_21510.
4. dTDP-4-dehydro-beta-L-rhamnose => dTDP-L-rhamnose. dTDP-L-rhamnose + NADP+ <=> dTDP-4-dehydro-beta-L-rhamnose + NADPH + H+ (R02777, EC 1.1.1.133). Catalysed by dTDP-4-dehydrorhamnose reductase: rfbD (NEH16_21505).

[Further reactions]
- dTDP-4-oxo-6-deoxy-D-glucose <=> dTDP-4-oxo-6-deoxy-D-allose (R06437, EC 5.1.3.27). Catalysed by dTDP-4-dehydro-6-deoxy-D-glucose 3-epimerase: NEH16_32030.
- dTDP-glucose => dTDP-D-glucuronate. dTDP-glucose + 2 NAD+ + H2O <=> dTDP-D-glucuronate + 2 NADH + 2 H+ (R11471, EC 1.1.1.-). Catalysed by dTDP-alpha-D-glucose dehydrogenase: NEH16_32075.
- dTDP-D-glucuronate => dTDP-4-oxo-alpha-D-xylose. dTDP-D-glucuronate + NAD+ <=> dTDP-4-oxo-alpha-D-xylose + CO2 + NADH + H+ (R11472, EC 1.1.1.-). Catalysed by dTDP-alpha-D-glucuronic acid decarboxylase: NEH16_32080.
- dTDP-6-deoxy-beta-L-talose <=> dTDP-L-rhamnose (R10279, EC 5.1.3.25). Catalysed by dTDP-L-rhamnose 4-epimerase: NEH16_01685.

[Modules complete in this genome]
- dTDP-L-Rha biosynthesis, Glc-1P => dTDP-L-Rha (M00793)
